Protein modification > phosphorylation > TKL protein kinase superfamily > RLCK-VIII receptor-like protein kinase families > receptor-like protein kinase (RLCK-VIII)
Lupinus albus, MapMan bin assignment (PLAZA 5.0)

Identifier: 18.4.1.38.1
Parent bin: Protein modification > phosphorylation > TKL protein kinase superfamily > RLCK-VIII receptor-like protein kinase families

Genes assigned to this bin (10):
Lalb_Chr02g0147051, Lalb_Chr04g0259571, Lalb_Chr12g0200611, Lalb_Chr06g0164481, Lalb_Chr04g0260151, Lalb_Chr21g0307581, Lalb_Chr18g0048031, Lalb_Chr15g0079091, Lalb_Chr02g0144291, Lalb_Chr21g0309811
